MapMan bin: Coenzyme metabolism > NAD/NADP biosynthesis > de-novo pathway
Species: Hordeum vulgare
Database: MapMan bin assignment (PLAZA 5.0)
Identifier: 7.9.1
Parent bin: Coenzyme metabolism > NAD/NADP biosynthesis
Child terms with annotated genes: Coenzyme metabolism > NAD/NADP biosynthesis > de-novo pathway > aspartate oxidase (1); Coenzyme metabolism > NAD/NADP biosynthesis > de-novo pathway > quinolinate synthase (1); Coenzyme metabolism > NAD/NADP biosynthesis > de-novo pathway > quinolinate phosphoribosyl transferase (4)

Coenzyme metabolism > NAD/NADP biosynthesis > de-novo pathway > aspartate oxidase (1):
- Horvu_MOREX_6H01G115600

Coenzyme metabolism > NAD/NADP biosynthesis > de-novo pathway > quinolinate synthase (1):
- Horvu_MOREX_5H01G181500

Coenzyme metabolism > NAD/NADP biosynthesis > de-novo pathway > quinolinate phosphoribosyl transferase (4):
- Horvu_MOREX_5H01G522600
- Horvu_MOREX_6H01G197200
- Horvu_MOREX_4H01G101100
- Horvu_MOREX_2H01G745200
